Multi-process regulation > phosphatidylinositol and inositol phosphate system > degradation > SAC phosphoinositide phosphatase activities > SAC-group-III phosphoinositide phosphatase
Pisum sativum, MapMan bin assignment (PLAZA 5.0)

Identifier: 27.5.2.7.3
Parent bin: Multi-process regulation > phosphatidylinositol and inositol phosphate system > degradation > SAC phosphoinositide phosphatase activities

Genes assigned to this bin (1):
- Psat7g119400
